Siroheme biosynthesis in Methanopyrus kandleri AV19

Class: Porphyrin-containing compound metabolism. Proteins placed by automatic annotation (unreviewed entries).

Other members. Genes: cysG_1 (MK1495, Q8TV97)
